AMP biosynthesis via de novo pathway in Streptomyces nitrosporeus

Class: Purine metabolism. Proteins placed by automatic annotation (unreviewed entries).

Sub-pathway: AMP from IMP
Step 1 of 2: adenylosuccinate synthase (EC 6.3.4.4). Genes: purA (CP967_18295, A0A5J6FDV3)
  IMP + L-aspartate + GTP = N(6)-(1,2-dicarboxyethyl)-AMP + GDP + phosphate + 2 H(+) [RHEA:15753]
Step 2 of 2: adenylosuccinate lyase (EC 4.3.2.2). Genes: CP967_30225 (A0A5J6FH67)
  N(6)-(1,2-dicarboxyethyl)-AMP = fumarate + AMP [RHEA:16853]
  (2S)-2-[5-amino-1-(5-phospho-beta-D-ribosyl)imidazole-4-carboxamido]succinate = 5-amino-1-(5-phospho-beta-D-ribosyl)imidazole-4-carboxamide + fumarate [RHEA:23920]
